Organism: Zea mays HP301
Source: MaizeGDB_E2P2_HP301 E2P2 pathway table (computationally predicted pathway/genome database)

Reaction steps:
1. a dolichyl phosphate + UDP-N-acetyl-α-D-glucosamine => N-acetyl-α-D-glucosaminyl-diphosphodolichol + UMP (EC 2.7.8.15)
   enzyme: UDP-N-acetylglucosamine--dolichyl-phosphate N-acetylglucosaminephosphotransferase, encoded by Zm00027ab111360, Zm00027ab334680
2. N-acetyl-α-D-glucosaminyl-diphosphodolichol + UDP-N-acetyl-α-D-glucosamine => N-acetyl-β-D-glucosaminyl-(1→4)-N-acetyl-α-D-glucosaminyl-diphosphodolichol + H+ + UDP (EC 2.4.1.141)
   enzyme: N-acetylglucosaminyldiphosphodolichol N-acetylglucosaminyltransferase, encoded by Zm00027ab269940, Zm00027ab277610
3. N-acetyl-β-D-glucosaminyl-(1→4)-N-acetyl-α-D-glucosaminyl-diphosphodolichol + GDP-α-D-mannose => β-D-Man-(1→4)-β-D-GlcNAc-(1→4)-α-D-GlcNAc-diphosphodolichol + H+ + GDP (EC 2.4.1.142)
   enzyme: chitobiosyldiphosphodolichol beta-mannosyltransferase, encoded by Zm00027ab006490, Zm00027ab049690, Zm00027ab312290, Zm00027ab407000
4. β-D-Man-(1→4)-β-D-GlcNAc-(1→4)-α-D-GlcNAc-diphosphodolichol + GDP-α-D-mannose => α-D-Man-(1→3)-β-D-Man-(1→4)-β-D-GlcNAc-(1→4)-α-D-GlcNAc-diphosphodolichol + H+ + GDP (EC 2.4.1.132)
   no enzyme is linked to this step in the database
5. α-D-Man-(1→3)-β-D-Man-(1→4)-β-D-GlcNAc-(1→4)-α-D-GlcNAc-diphosphodolichol + GDP-α-D-mannose => α-D-Man-(1→3)-[α-D-Man-(1→6)]-α-D-Man-(1→4)-β-D-GlcNAc-(1→4)-α-D-GlcNAc-diphosphodolichol + H+ + GDP (EC 2.4.1.257)
   no enzyme is linked to this step in the database
6. α-D-Man-(1→3)-[α-D-Man-(1→6)]-α-D-Man-(1→4)-β-D-GlcNAc-(1→4)-α-D-GlcNAc-diphosphodolichol + 2 GDP-α-D-mannose => α-D-Man-(1→2)-α-D-Man-(1→2)-α-D-Man-(1→3)-[α-D-Man-(1→6)]-β-D-Man-(1→4)-β-D-GlcNAc-(1→4)-α-D-GlcNAc-diphosphodolichol + 2 GDP + 2 H+ (EC 2.4.1.131)
   enzyme: GDP-Man:Man3GlcNAc2-PP-dolichol alpha-1,2-mannosyltransferase, encoded by Zm00027ab030720
7. α-D-Man-(1→2)-α-D-Man-(1→2)-α-D-Man-(1→3)-[α-D-Man-(1→6)]-β-D-Man-(1→4)-β-D-GlcNAc-(1→4)-α-D-GlcNAc-diphosphodolichol [in] => α-D-Man-(1→2)-α-D-Man-(1→2)-α-D-Man-(1→3)-[α-D-Man-(1→6)]-β-D-Man-(1→4)-β-D-GlcNAc-(1→4)-α-D-GlcNAc-diphosphodolichol [out]
   no enzyme is linked to this step in the database
8. GDP-α-D-mannose + a dolichyl phosphate => a dolichyl β-D-mannosyl phosphate + GDP (EC 2.4.1.83)
   enzyme: dolichyl-phosphate beta-D-mannosyltransferase, encoded by Zm00027ab059800, Zm00027ab063550, Zm00027ab347990
9. a dolichyl β-D-mannosyl phosphate [in] => a dolichyl β-D-mannosyl phosphate [out]
   no enzyme is linked to this step in the database
10. α-D-Man-(1→2)-α-D-Man-(1→2)-α-D-Man-(1→3)-[α-D-Man-(1→6)]-β-D-Man-(1→4)-β-D-GlcNAc-(1→4)-α-D-GlcNAc-diphosphodolichol + a dolichyl β-D-mannosyl phosphate => α-D-Man-(1→2)-α-D-Man-(1→2)-α-D-Man-(1→3)-[α-D-Man-(1→3)-α-D-Man-(1→6)]-β-D-Man-(1→4)-β-D-GlcNAc-(1→4)-α-D-GlcNAc-diphosphodolichol + a dolichyl phosphate + H+ (EC 2.4.1.258)
   enzyme: dolichyl-P-Man:Man5GlcNAc2-PP-dolichol alpha-1,3-mannosyltransferase, encoded by Zm00027ab123590
   follows step 7
11. α-D-Man-(1→2)-α-D-Man-(1→2)-α-D-Man-(1→3)-[α-D-Man-(1→3)-α-D-Man-(1→6)]-β-D-Man-(1→4)-β-D-GlcNAc-(1→4)-α-D-GlcNAc-diphosphodolichol + a dolichyl β-D-mannosyl phosphate => α-D-Man-(1→2)-α-D-Man-(1→2)-α-D-Man-(1→3)-[α-D-Man-(1→2)-α-D-Man-(1→3)-α-D-Man-(1→6)]-β-D-Man-(1→4)-β-D-GlcNAc-(1→4)-α-D-GlcNAc-diphosphodolichol + a dolichyl phosphate + H+ (EC 2.4.1.259)
   enzyme: dolichyl-P-Man:Man6GlcNAc2-PP-dolichol alpha-1,2-mannosyltransferase, encoded by Zm00027ab120790, Zm00027ab151140, Zm00027ab233820, Zm00027ab233880, Zm00027ab373240
12. α-D-Man-(1→2)-α-D-Man-(1→2)-α-D-Man-(1→3)-[α-D-Man-(1→2)-α-D-Man-(1→3)-α-D-Man-(1→6)]-β-D-Man-(1→4)-β-D-GlcNAc-(1→4)-α-D-GlcNAc-diphosphodolichol + a dolichyl β-D-mannosyl phosphate => α-D-Man-a-(1→2)-α-D-Man-(1→2)-α-D-Man-(1→3)-[α-D-Man-(1→2)-α-D-Man-(1→3)-[α-D-Man-(1→6)]-α-D-Man-(1→6)]-β-D-Man-(1→4)-β-D-GlcNAc-(1→4)-α-D-GlcNAc-diphosphodolichol + a dolichyl phosphate + H+ (EC 2.4.1.260)
   enzyme: dolichyl-P-Man:Man7GlcNAc2-PP-dolichol alpha-1,6-mannosyltransferase, encoded by Zm00027ab075310, Zm00027ab434250
13. α-D-Man-a-(1→2)-α-D-Man-(1→2)-α-D-Man-(1→3)-[α-D-Man-(1→2)-α-D-Man-(1→3)-[α-D-Man-(1→6)]-α-D-Man-(1→6)]-β-D-Man-(1→4)-β-D-GlcNAc-(1→4)-α-D-GlcNAc-diphosphodolichol + a dolichyl β-D-mannosyl phosphate => α-D-Man-(1→2)-α-D-Man-(1→2)-α-D-Man-(1→3)-[α-D-Man-(1→2)-α-D-Man-(1→3)-[α-D-Man-(1→2)-α-D-Man-(1→6)]-α-D-Man-(1→6)]-β-D-Man-(1→4)-β-D-GlcNAc-(1→4)-α-D-GlcNAc-diphosphodolichol + a dolichyl phosphate + H+ (EC 2.4.1.261)
   enzyme: dolichyl-P-Man:Man8GlcNAc2-PP-dolichol alpha-1,2-mannosyltransferase, encoded by Zm00027ab120790, Zm00027ab151140, Zm00027ab233820, Zm00027ab233880, Zm00027ab373240
14. a dolichyl phosphate + UDP-α-D-glucose => a dolichyl β-D-glucosyl phosphate + UDP (EC 2.4.1.117)
   enzyme: dolichyl-phosphate beta-glucosyltransferase, encoded by Zm00027ab063340
15. a dolichyl β-D-glucosyl phosphate [in] => a dolichyl β-D-glucosyl phosphate [out]
   no enzyme is linked to this step in the database
16. α-D-Man-(1→2)-α-D-Man-(1→2)-α-D-Man-(1→3)-[α-D-Man-(1→2)-α-D-Man-(1→3)-[α-D-Man-(1→2)-α-D-Man-(1→6)]-α-D-Man-(1→6)]-β-D-Man-(1→4)-β-D-GlcNAc-(1→4)-α-D-GlcNAc-diphosphodolichol + a dolichyl β-D-glucosyl phosphate => α-D-Glc-(1→3)-α-D-Man-(1→2)-α-D-Man-(1→2)-α-D-Man-(1→3)-[α-D-Man-(1→2)-α-D-Man-(1→3)-[α-D-Man-(1→2)-α-D-Man-(1→6)]-α-D-Man-(1→6)]-β-D-Man-(1→4)-β-D-GlcNAc-(1→4)-α-D-GlcNAc-diphosphodolichol + a dolichyl phosphate + H+ (EC 2.4.1.267)
   enzyme: dolichyl-P-Glc:Man9GlcNAc2-PP-dolichol alpha-1,3-glucosyltransferase, encoded by Zm00027ab016000
   follows step 13
17. α-D-Glc-(1→3)-α-D-Man-(1→2)-α-D-Man-(1→2)-α-D-Man-(1→3)-[α-D-Man-(1→2)-α-D-Man-(1→3)-[α-D-Man-(1→2)-α-D-Man-(1→6)]-α-D-Man-(1→6)]-β-D-Man-(1→4)-β-D-GlcNAc-(1→4)-α-D-GlcNAc-diphosphodolichol + a dolichyl β-D-glucosyl phosphate => α-D-Glc-(1→3)-α-D-Glc-(1→3)-α-D-Man-(1→2)-α-D-Man-(1→2)-α-D-Man-(1→3)-[α-D-Man-(1→2)-α-D-Man-(1→3)-[α-D-Man-(1→2)-α-D-Man-(1→6)]-α-D-Man-(1→6)]-β-D-Man-(1→4)-β-D-GlcNAc-(1→4)-α-D-GlcNAc-diphosphodolichol + a dolichyl phosphate + H+ (EC 2.4.1.265)
   enzyme: dolichyl-P-Glc:Glc1Man9GlcNAc2-PP-dolichol alpha-1,3-glucosyltransferase, encoded by Zm00027ab255620
18. α-D-Glc-(1→3)-α-D-Glc-(1→3)-α-D-Man-(1→2)-α-D-Man-(1→2)-α-D-Man-(1→3)-[α-D-Man-(1→2)-α-D-Man-(1→3)-[α-D-Man-(1→2)-α-D-Man-(1→6)]-α-D-Man-(1→6)]-β-D-Man-(1→4)-β-D-GlcNAc-(1→4)-α-D-GlcNAc-diphosphodolichol + a dolichyl β-D-glucosyl phosphate => α-D-Glc-(1→2)-α-D-Glc-(1→3)-α-D-Glc-(1→3)-α-D-Man-(1→2)-α-D-Man-(1→2)-α-D-Man-(1→3)-[α-D-Man-(1→2)-α-D-Man-(1→3)-[α-D-Man-(1→2)-α-D-Man-(1→6)]-α-D-Man-(1→6)]-β-D-Man-(1→4)-β-D-GlcNAc-(1→4)-α-D-GlcNAc-diphosphodolichol + a dolichyl phosphate + H+ (EC 2.4.1.256)
   enzyme: dolichyl-P-Glc:Glc2Man9GlcNAc2-PP-dolichol alpha-1,2-glucosyltransferase, encoded by Zm00027ab078250
19. α-D-Glc-(1→2)-α-D-Glc-(1→3)-α-D-Glc-(1→3)-α-D-Man-(1→2)-α-D-Man-(1→2)-α-D-Man-(1→3)-[α-D-Man-(1→2)-α-D-Man-(1→3)-[α-D-Man-(1→2)-α-D-Man-(1→6)]-α-D-Man-(1→6)]-β-D-Man-(1→4)-β-D-GlcNAc-(1→4)-α-D-GlcNAc-diphosphodolichol + a [protein]-L-asparagine => a dolichyl diphosphate + Glc3Man9(GlcNAc)2-[protein] [in] + H+ [in] (EC 2.4.99.18)
   enzyme: dolichyl-diphosphooligosaccharide--protein glycotransferase, encoded by Zm00027ab002370, Zm00027ab006720, Zm00027ab031290, Zm00027ab066840, Zm00027ab076820, Zm00027ab091700, Zm00027ab095960, Zm00027ab122540, Zm00027ab122550, Zm00027ab124900, Zm00027ab145500, Zm00027ab154950, Zm00027ab206350, Zm00027ab299020, Zm00027ab307530, Zm00027ab308130, Zm00027ab322740, Zm00027ab370050, Zm00027ab383920, Zm00027ab426190, Zm00027ab440120

Genes (45): Zm00027ab111360, Zm00027ab334680, Zm00027ab269940, Zm00027ab277610, Zm00027ab006490, Zm00027ab049690, Zm00027ab312290, Zm00027ab407000, Zm00027ab030720, Zm00027ab059800, Zm00027ab063550, Zm00027ab347990, Zm00027ab123590, Zm00027ab120790, Zm00027ab151140, Zm00027ab233820, Zm00027ab233880, Zm00027ab373240, Zm00027ab075310, Zm00027ab434250, Zm00027ab063340, Zm00027ab016000, Zm00027ab255620, Zm00027ab078250, Zm00027ab002370, Zm00027ab006720, Zm00027ab031290, Zm00027ab066840, Zm00027ab076820, Zm00027ab091700, Zm00027ab095960, Zm00027ab122540, Zm00027ab122550, Zm00027ab124900, Zm00027ab145500, Zm00027ab154950, Zm00027ab206350, Zm00027ab299020, Zm00027ab307530, Zm00027ab308130, Zm00027ab322740, Zm00027ab370050, Zm00027ab383920, Zm00027ab426190, Zm00027ab440120

The pathway described above is: protein N-glycosylation initial phase (eukaryotic)

Identifier: MANNOSYL-CHITO-DOLICHOL-BIOSYNTHESIS
Synonyms: mannosyl-chito-dolichol biosynthesis; eukaryotic N-linked glycosylation initial steps; dolichyl-diphosphooligosaccharide biosynthesis and attachment
Pathway class: Oligosaccharide Biosynthesis; Protein Glycosylation
Linked pathways: Glc3Man9(GlcNAc)2-[protein] -> protein N-glycosylation (yeast) processing in the ER; UDP-α-D-glucose -> UDP-α-D-glucose biosynthesis I; GDP-α-D-mannose -> GDP-mannose biosynthesis; a dolichyl phosphate -> dolichol and dolichyl phosphate biosynthesis
Evidence in the reference record: experimental
References: PMID 11278778, 10336995, 9878760, 16100113, 15615718, 8472892, 3896128

Summary (from the reference record of this pathway):
General Information: Eukaryotes synthesize asparagine-linked glycans using the lipid-linked precursor, dolichyl-diphosphooligosaccharide. Animals, plants, most fungi, Dictyostelium discoideum (slime mold), and Euglena gracilis use this tetradecasaccharide (14-sugar) precursor, although other protists glycosylate the precursor differently [PMID 15665075, 6088086]. The pathway for N-glycosylation is highly conserved. There is sequence similarity between some of the eukaryotic glycosyltransferases and bacterial transferases involved in murein and lipopolysaccharide biosynthesis. In addition, an N-linked protein glycosylation pathway similar to eukaryotes is found in the archaea (reviewed in [PMID 9878760]). The biosynthetic pathway for this lipid-linked precursor begins with the phosphorylation of dolichol, followed by stepwise addition of sugar residues to form the product dolichyl-diphosphooligosaccharide. This pathway is of particular interest in humans, because defects in the glycosyltransferases involved lead to congenital disorders of glycosylation. The genetic analysis of this pathway in a model organism, the budding yeast Saccharomyces cerevisiae, has helped to elucidate the molecular basis of these disorders (reviewed in [PMID 11306275]). Note that in plants, little information is known concerning the biosynthesis of dolichols [PMID 15336563]. Dolichyl phosphate is the essential carrier lipid for glycosyl residues. Each of the glycosyl residues is added by a specific glycosyltransferase, although not all have been defined [PMID 10517826]. Reactions in this pathway without defined or putative enzymes are indicated as hypothetical. The substrate specificity of these enzymes results in a highly ordered assembly of glycosyl residues [PMID 10336995]. Very little information regarding this pathway is available for the species Arabidopsis thaliana.
